Pathway: Bacterial secretion system - Xylella taiwanensis
KEGG pathway xtw03070
Organism: Xylella taiwanensis (Prokaryotes > Bacteria > other Gammaproteobacteria > Xylella)
The steps and any description are KEGG's general ones. This genome's genes are matched to them by orthology.
Class: Environmental Information Processing > Membrane transport

Genes:
- AB672_10200: membrane protein [K12340]
- AB672_04515: hemolysin secretion protein D [K11003]
- AB672_04520: peptidase C39 [K11004]
- AB672_07835: general secretion pathway protein GspD [K02453]
- AB672_07885: general secretion pathway protein GspF [K02455]
- AB672_07880: general secretion pathway protein GspG [K02456]
- AB672_07875: general secretion pathway protein GspH [K02457]
- AB672_07870: general secretion pathway protein GspI [K02458]
- AB672_07860: general secretion pathway protein GspK [K02460]
- AB672_07850: general secretion pathway protein GspL [K02461]
- AB672_07845: general secretion pathway protein GspM [K02462]
- AB672_07890: general secretion pathway protein GspE [K02454; EC 7.4.2.8]
- secD (AB672_01030): preprotein translocase subunit SecD [K03072]
- AB672_01035: preprotein translocase subunit SecF [K03074]
- AB672_10420: preprotein translocase subunit SecE [K03073]
- AB672_01450: preprotein translocase subunit SecG [K03075]
- AB672_01025: preprotein translocase subunit YajC [K03210]
- AB672_11820: insertase [K03217]
- secA (AB672_11445): preprotein translocase subunit SecA [K03070; EC 7.4.2.8]
- AB672_06150: cell division protein FtsY [K03110]
- AB672_05835: preprotein translocase subunit SecB [K03071]
- AB672_00315: signal recognition particle [K03106; EC 3.6.5.4]
- AB672_09035: preprotein translocase subunit TatA [K03116]
- AB672_09040: preprotein translocase subunit TatB [K03117]
- AB672_09045: preprotein translocase subunit TatC [K03118]
